Pathway: Vancomycin resistance - Alicyclobacillus acidoterrestris
KEGG pathway aaco01502
Organism: Alicyclobacillus acidoterrestris (Prokaryotes > Bacteria > Bacilli > Alicyclobacillus)
Genes are placed on KEGG's reference pathway by orthology. The organism may not use every step.
Class: Human Diseases > Drug resistance: antimicrobial

[Genes]
  K1I37_11385: D-alanine--D-alanine ligase [K01921; EC 6.3.2.4]
  alr (K1I37_17750): alanine racemase [K01775; EC 5.1.1.1]
  alr (K1I37_03880): alanine racemase [K01775; EC 5.1.1.1]
  K1I37_11380: UDP-N-acetylmuramoyl-tripeptide--D-alanyl-D-alanine ligase [K01929; EC 6.3.2.10]
  mraY (K1I37_09080): phospho-N-acetylmuramoyl-pentapeptide-transferase [K01000; EC 2.7.8.13]
  murG (K1I37_09095): undecaprenyldiphospho-muramoylpentapeptide beta-N-acetylglucosaminyltransferase [K02563; EC 2.4.1.227]
  K1I37_01940: VanW family protein [K18346]
